A pathway in Gallus gallus.

Interactions (the order is not curated; it follows the arrows of the diagram):
1. Vascular progenitors => Preadipocyte (stimulated by BMP7:SMAD9:SMAD5:SMAD1 complex, ZNF423)
2. Vascular progenitors => Preadipocyte (stimulated by BMP2:BMP4:SMAD1:SMAD9:SMAD5 complex, ZNF423)
3. Preadipocyte => White adipocyte (ADIPOQ, LEP, SLC7A10, HOXC9, HOXC8) (inhibited by PRDM16; stimulated by PPARG, CEBPA, CEBPG:CEBPB complex)
4. Preadipocyte => Brown adipocyte (ZIC1, EBF3, HSPB7, MPZL2, CIDEA, PRDM16) (stimulated by PPARG, CEBPA, PLAC8:CEBPB:PRDM16 complex, PPARGC1A:PPARGC1B complex)

Genes and proteins (25): ZIC1, PLAC8, PPARGC1A, PPARGC1B, BMP2, BMP4, SMAD1, SMAD9, CEBPB, CEBPG, PRDM16, BMP7, EBF3, ADIPOQ, LEP, CEBPA, SLC7A10, PPARG, SMAD5, HSPB7, HOXC9, ZNF423, MPZL2, CIDEA, HOXC8

This is the pathway: Differentiation of white and brown adipocyte
Gallus gallus pathway, WikiPathways WP2895
This pathway was inferred from Homo sapiens pathway WP2895.gpml (WP2895_r141349) with a 87.0% conversion rate.
Classified as: regulatory pathway; white fat cell; preadipocyte; brown fat cell

Development of white versus brown adipocytes (figure from Handbook of Obesity). Transcription factors and nuclear regulators controlling the development of white versus brown adipocytes are shown in the pathway. 
At the bottom a selection of identified markers of white and brown adipocytes were added (from Nascimento et al).

Notes on components:
- PPARGC1A: "PGC-1α" originally
- PPARGC1B: "PGC-1β" originally
- SMAD9: "Smad8" originally
- CEBPB: "C/EBPβ" originally
- CEBPG: "C/EBPδ" originally
- ADIPOQ: "Adiponectin" originally
- LEP: "Leptin" originally
- CEBPA: "C/EBPα" originally
- SLC7A10: "ASC-1" originally
- PPARG: "PPARγ" originally
- ZNF423: "Zfp423" originally
References:
- George A. Bray et al. (2014) Handbook of Obesity (3rd edition) CRC Press. ISBN 9781842145562
- Nascimento EB et al. (2014) Fat cells gain new identities. Sci Transl Med. PMID 25080474